One subsystem of Gut microbiome atlas model msp_1219, a genome-scale metabolic model of Veillonella rogosae (metagenomic species pangenome msp_1219): 7 reactions.
The model file names no subsystems; reactions are grouped by the subsystem or pathway that their identifiers have in BiGG, VMH, KEGG or MetaCyc, so a group may be only a fragment of its pathway.

1. S-adenosylmethioninamine:cadaverine 3-aminopropyltransferase, EC 2.5.1.16
   S-Adenosylmethioninamine + Cadaverine → H+ + 5-Methylthioadenosine + Aminopropylcadaverine  (cytosol)

2. glutathione:NADP+ oxidoreductase, EC 1.6.4.2, 1.8.1.7
   NADPH + H+ + Oxidized glutathione → NADP + 2 GSH  (cytosol)

3. Glutathione:hydrogen-peroxide oxidoreductase, EC 1.11.1.9
   H2O2 + 2 GSH → 2 H2O + Oxidized glutathione  (cytosol)

4. glutathione hydralase (periplasmic), EC 2.3.2.2, 3.4.11.4
   H2O + GSH ⇌ L-Glutamate + Cys-Gly  (cytosol)

5. membrane alanyl aminopeptidase, EC 3.4.11.2, 3.4.11.1, 3.4.11.23, 3.4.13.3
   H2O + Cys-Gly ⇌ Glycine + L-Cysteine  (cytosol)

6. 2'-deoxyribonucleoside-diphosphate:tryparedoxin-disulfide, EC 1.17.4.1
   H2O + 2'-Deoxyribonucleoside diphosphate + Tryparedoxin disulfide → 2 H+ + Ribonucleoside diphosphate + Tryparedoxin  (cytosol)

7. 2'-deoxyribonucleoside-diphosphate:trypanothione-disulfide, EC 1.17.4.1
   TSH + Ribonucleoside diphosphate → H2O + TSST + 2'-Deoxyribonucleoside diphosphate  (cytosol)

Subsystem: Glutathione metabolism